MapMan bin: RNA processing > organelle machinery > plastidial mRNA stabilisation > ribonucleoprotein (CP29)
Species: Allium sativum
Database: MapMan bin assignment (PLAZA 5.0)
Identifier: 16.11.2.1
Parent bin: RNA processing > organelle machinery > plastidial mRNA stabilisation

Genes assigned to this bin (3):
- Asa7G07501
- Asa7G03337
- Asa2G02592
